KBase model GCF_000024165.1: Riboflavin metabolism
Organism: Candidatus Accumulibacter phosphatis
9 reactions and 5 genes.
The model file names no subsystems; reactions are grouped by the subsystem or pathway that their identifiers have in BiGG, VMH, KEGG or MetaCyc, so a group may be only a fragment of its pathway.

1. D-ribulose 5-phosphate formate-lyase (L-3,4-dihydroxybutan-2-one 4-phosphate-forming) (rxn05040_c0), EC 4.1.99.12
   D-Ribulose5-phosphate -> Formate + H+ + 3-4-dihydroxy-2-butanone4-phosphate  (cytosol)
   Genes: CAP2UW1_RS21465

2. 5-amino-6-(D-ribitylamino)uracil butanedionetransferase (rxn03080_c0), EC 2.5.1.78
   4--1-D-Ribitylamino-5-aminouracil + 3-4-dihydroxy-2-butanone4-phosphate <-> 2 H2O + Phosphate + H+ + 6-7-Dimethyl-8--1-D-ribityllumazine  (cytosol)
   Genes: CAP2UW1_RS21460

3. 6,7-Dimethyl-8-(1-D-ribityl)lumazine:6,7-dimethyl-8-(1-D-ribityl)lumazine 2,3-butanediyltransferase (rxn00048_c0), EC 2.5.1.9
   H+ + 2 6-7-Dimethyl-8--1-D-ribityllumazine -> Riboflavin + 4--1-D-Ribitylamino-5-aminouracil  (cytosol)
   Genes: CAP2UW1_RS02705

4. ATP:riboflavin 5'-phosphotransferase (rxn00392_c0), EC 2.7.1.26
   ATP + Riboflavin <-> ADP + FMN + H+  (cytosol)
   Genes: CAP2UW1_RS12665

5. ATP:FMN adenylyltransferase (rxn00122_c0), EC 2.7.7.2
   ATP + FMN -> PPi + FAD  (cytosol)
   Genes: CAP2UW1_RS12665

6. GTP 7,8-8,9-dihydrolase (diphosphate-forming) (rxn00300_c0), EC 3.5.4.25
   3 H2O + GTP -> PPi + Formate + 3 H+ + 2,5-Diamino-6-(5'-phosphoribosylamino)-4-pyrimidineone  (cytosol)
   Genes: CAP2UW1_RS21465

7. 2,5-Diamino-6-hydroxy-4-(5-phosphoribosylamino)-pyrimidine 2-aminohydrolase (rxn02475_c0), EC 3.5.4.26
   H2O + H+ + 2,5-Diamino-6-(5'-phosphoribosylamino)-4-pyrimidineone -> NH3 + 5-Amino-6--5-phosphoribosylaminouracil  (cytosol)
   Genes: CAP2UW1_RS07480

8. 5-amino-6-(5-phosphoribitylamino)uracil:NADP+ 1'-oxidoreductase (rxn02474_c0), EC 1.1.1.193
   NADP + 5-Amino-6--5-phosphoribitylaminouracil <-> NADPH + H+ + 5-Amino-6--5-phosphoribosylaminouracil  (cytosol)
   Genes: CAP2UW1_RS07480

9. pyrimidine phosphatase (rxn05039_c0), EC 3.1.3.-, 3.1.3.104
   H2O + 5-Amino-6--5-phosphoribitylaminouracil -> Phosphate + 4--1-D-Ribitylamino-5-aminouracil  (cytosol)